Protein translocation > nucleus > nucleocytoplasmic transport > nuclear pore complex (NPC) > nuclear basket
Glycine max, MapMan bin assignment (PLAZA 5.0)

Identifier: 23.5.1.1.5
Parent bin: Protein translocation > nucleus > nucleocytoplasmic transport > nuclear pore complex (NPC)
Child terms with annotated genes: Protein translocation > nucleus > nucleocytoplasmic transport > nuclear pore complex (NPC) > nuclear basket > nucleoporin (NUP50) (2); Protein translocation > nucleus > nucleocytoplasmic transport > nuclear pore complex (NPC) > nuclear basket > nucleoporin (NUA) (2); Protein translocation > nucleus > nucleocytoplasmic transport > nuclear pore complex (NPC) > nuclear basket > nucleoporin (NUP1/NUP136) (4)

Protein translocation > nucleus > nucleocytoplasmic transport > nuclear pore complex (NPC) > nuclear basket > nucleoporin (NUP50) (2):
- LOC100797325 (nuclear pore complex protein NUP50A)
- LOC100816316 (nuclear pore complex protein NUP50A)

Protein translocation > nucleus > nucleocytoplasmic transport > nuclear pore complex (NPC) > nuclear basket > nucleoporin (NUA) (2):
- LOC100788022 (nuclear-pore anchor)
- LOC100811882 (nuclear-pore anchor)

Protein translocation > nucleus > nucleocytoplasmic transport > nuclear pore complex (NPC) > nuclear basket > nucleoporin (NUP1/NUP136) (4):
- LOC100804833 (nuclear pore complex protein NUP1)
- LOC100815527 (nuclear pore complex protein NUP1)
- LOC100803645 (nuclear pore complex protein NUP1)
- LOC100818785 (nuclear pore complex protein NUP1)
